MapMan bin: Carbohydrate metabolism > nucleotide sugar biosynthesis > UDP-N-acetylglucosamine biosynthesis
Species: Amborella trichopoda
Database: MapMan bin assignment (PLAZA 5.0)
Identifier: 3.13.9
Parent bin: Carbohydrate metabolism > nucleotide sugar biosynthesis
Child terms with annotated genes: Carbohydrate metabolism > nucleotide sugar biosynthesis > UDP-N-acetylglucosamine biosynthesis > de novo biosynthesis (5); Carbohydrate metabolism > nucleotide sugar biosynthesis > UDP-N-acetylglucosamine biosynthesis > salvage biosynthesis (1)

Carbohydrate metabolism > nucleotide sugar biosynthesis > UDP-N-acetylglucosamine biosynthesis > de novo biosynthesis (5):
- ATR0618G201
- ATR0605G169
- ATR0829G014
- ATR0763G183
- ATR1096G033

Carbohydrate metabolism > nucleotide sugar biosynthesis > UDP-N-acetylglucosamine biosynthesis > salvage biosynthesis (1):
ATR0165G021
